Transport, extracellular in Acetivibrio ethanolgignens ACET 33324
Subsystem of AGORA2 Acetivibrio ethanolgignens ACET 33324, a genome-scale metabolic model of Acetivibrio ethanolgignens ACET 33324, version 2.01. It holds 125 reactions and 102 genes.

reaction | equation | compartment | EC | gene rule | PMID
1,2 diacylglycerol transport (extracellular to cytoplasm, n-C18:0) | 1,2-Diacyl-sn-glycerol (dioctadecanoyl, n-C18:0) [extracellular space] -> 1,2-Diacyl-sn-glycerol (dioctadecanoyl, n-C18:0) [cytosol] | several | - | - | -
Acetaldehyde Reversible Transport | Acetaldehyde [extracellular space] <-> Acetaldehyde [cytosol] | several | - | - | -
N-Acetyl-D-glucosamine transport via PEP:Pyr PTS | N-acetyl-D-glucosamine [extracellular space] + Phosphoenolpyruvate [cytosol] -> N-acetyl-D-glucosamine 6-phosphate(2-) [cytosol] + Pyruvate [cytosol] | several | 2.7.1.69 | ASU35_RS09585 and ASU35_RS09500 and ASU35_RS08365 and ASU35_RS09500 | -
Transport of Pyruvate Reversible via Proton Symport | H+ [extracellular space] + Pyruvate [extracellular space] <-> H+ [cytosol] + Pyruvate [cytosol] | several | - | - | -
acetate transporter | Acetate [extracellular space] <-> Acetate [cytosol] | several | - | - | -
Adenosylcobalamin transport via ABC system | Adenosylcobalamin [extracellular space] + ATP [cytosol] + H2O [cytosol] -> Adenosylcobalamin [cytosol] + ADP [cytosol] + H+ [cytosol] + phosphate [cytosol] | several | - | ASU35_RS07615 and ASU35_RS07610 and ASU35_RS07620 | -
L-alanyl-L-aspartate transport via ABC system | L-alanyl-L-aspartate [extracellular space] + ATP [cytosol] + H2O [cytosol] -> ADP [cytosol] + L-alanyl-L-aspartate [cytosol] + H+ [cytosol] + phosphate [cytosol] | several | - | (ASU35_RS09995 or ASU35_RS05815 or ASU35_RS06100 or ASU35_RS16830) or (ASU35_RS05805 or ASU35_RS06090) or (ASU35_RS05810 or ASU35_RS18960 or ASU35_RS18725 or ASU35_RS06095) or (ASU35_RS06080 or ASU35_RS05795 or ASU35_RS16835 or ASU35_RS10015 or ASU35_RS10720) | -
L-alanyl-L-glutamine transport via ABC system | L-alanyl-L-glutamine [extracellular space] + ATP [cytosol] + H2O [cytosol] -> ADP [cytosol] + L-alanyl-L-glutamine [cytosol] + H+ [cytosol] + phosphate [cytosol] | several | - | (ASU35_RS16830 or ASU35_RS06100 or ASU35_RS09995 or ASU35_RS05815) or (ASU35_RS06090 or ASU35_RS05805) or (ASU35_RS05810 or ASU35_RS18960 or ASU35_RS18725 or ASU35_RS06095) or (ASU35_RS06080 or ASU35_RS05795 or ASU35_RS16835 or ASU35_RS10015 or ASU35_RS10720) | -
L-alanyl-L-glutamate transport via ABC system | L-alanyl-L-glutamate [extracellular space] + ATP [cytosol] + H2O [cytosol] -> ADP [cytosol] + L-alanyl-L-glutamate [cytosol] + H+ [cytosol] + phosphate [cytosol] | several | - | (ASU35_RS09995 or ASU35_RS05815 or ASU35_RS06100 or ASU35_RS16830) or (ASU35_RS06090 or ASU35_RS05805) or (ASU35_RS18725 or ASU35_RS18960 or ASU35_RS06095 or ASU35_RS05810) or (ASU35_RS06080 or ASU35_RS10015 or ASU35_RS10720 or ASU35_RS16835 or ASU35_RS05795) | -
L-alanylglycine transport via ABC system | L-alanylglycine [extracellular space] + ATP [cytosol] + H2O [cytosol] -> ADP [cytosol] + L-alanylglycine [cytosol] + H+ [cytosol] + phosphate [cytosol] | several | - | (ASU35_RS05815 or ASU35_RS09995 or ASU35_RS06100 or ASU35_RS16830) or (ASU35_RS05805 or ASU35_RS06090) or (ASU35_RS05810 or ASU35_RS06095 or ASU35_RS18725 or ASU35_RS18960) or (ASU35_RS10720 or ASU35_RS10015 or ASU35_RS05795 or ASU35_RS16835 or ASU35_RS06080) | -
L-alanyl-L-histidine transport via ABC system | L-alanyl-L-histidine [extracellular space] + ATP [cytosol] + H2O [cytosol] -> ADP [cytosol] + L-alanyl-L-histidine [cytosol] + H+ [cytosol] + phosphate [cytosol] | several | - | (ASU35_RS09995 or ASU35_RS05815 or ASU35_RS06100 or ASU35_RS16830) or (ASU35_RS06090 or ASU35_RS05805) or (ASU35_RS06095 or ASU35_RS18725 or ASU35_RS18960 or ASU35_RS05810) or (ASU35_RS05795 or ASU35_RS16835 or ASU35_RS10720 or ASU35_RS10015 or ASU35_RS06080) | -
L-alanyl-L-leucine transport via ABC system | L-alanyl-L-leucine [extracellular space] + ATP [cytosol] + H2O [cytosol] -> ADP [cytosol] + L-alanyl-L-leucine [cytosol] + H+ [cytosol] + phosphate [cytosol] | several | - | (ASU35_RS05815 or ASU35_RS09995 or ASU35_RS06100 or ASU35_RS16830) or (ASU35_RS06090 or ASU35_RS05805) or (ASU35_RS06095 or ASU35_RS18960 or ASU35_RS18725 or ASU35_RS05810) or (ASU35_RS06080 or ASU35_RS10015 or ASU35_RS10720 or ASU35_RS16835 or ASU35_RS05795) | -
L-alanyl-L-threonine transport via ABC system | L-alanyl-L-threonine [extracellular space] + ATP [cytosol] + H2O [cytosol] -> ADP [cytosol] + L-alanyl-L-threonine [cytosol] + H+ [cytosol] + phosphate [cytosol] | several | - | (ASU35_RS05815 or ASU35_RS09995 or ASU35_RS16830 or ASU35_RS06100) or (ASU35_RS06090 or ASU35_RS05805) or (ASU35_RS18725 or ASU35_RS18960 or ASU35_RS06095 or ASU35_RS05810) or (ASU35_RS06080 or ASU35_RS16835 or ASU35_RS05795 or ASU35_RS10720 or ASU35_RS10015) | -
Alanine-Sodium symporter | L-alanine [extracellular space] + Sodium [extracellular space] <-> L-alanine [cytosol] + Sodium [cytosol] | several | - | ASU35_RS09980 | -
arbutin transport via PEP:Pyr PTS | Arbutin [extracellular space] + Phosphoenolpyruvate [cytosol] -> Arbutin 6-phosphate [cytosol] + Pyruvate [cytosol] | several | - | ASU35_RS09495 and ASU35_RS08365 and ASU35_RS09585 and ASU35_RS09495 and ASU35_RS09495 | -
L-arabinose transport via ABC system | L-arabinose [extracellular space] + ATP [cytosol] + H2O [cytosol] -> ADP [cytosol] + L-arabinose [cytosol] + H+ [cytosol] + phosphate [cytosol] | several | 3.6.3.17 | ((ASU35_RS00245 or ASU35_RS13730) and ASU35_RS13725 and unknown gene) or ASU35_RS11805 | -
L arginine transport in via proton symport | L-arginine [extracellular space] + H+ [extracellular space] -> L-arginine [cytosol] + H+ [cytosol] | several | - | - | -
Y+Lat2 Utilized Transport | L-arginine [extracellular space] + Ornithine [cytosol] <-> L-arginine [cytosol] + Ornithine [extracellular space] | several | - | ASU35_RS15545 | -
arsenobetaine transport in via proton symport | Arsenobetaine [extracellular space] + H+ [extracellular space] <-> Arsenobetaine [cytosol] + H+ [cytosol] | several | - | ASU35_RS06180 | -
Biotin transport via ABC system | ATP [cytosol] + Biotin [extracellular space] + H2O [cytosol] -> ADP [cytosol] + Biotin [cytosol] + H+ [cytosol] + phosphate [cytosol] | several | - | ASU35_RS04900 | -
butanesulfonate transport via ABC system | ATP [cytosol] + butanesulfonate [extracellular space] + H2O [cytosol] -> ADP [cytosol] + butanesulfonate [cytosol] + H+ [cytosol] + phosphate [cytosol] | several | - | ASU35_RS17625 and unknown genes | -
Calcium transport via proton antiport, irreversible | calcium(2+) [extracellular space] + H+ [cytosol] -> calcium(2+) [cytosol] + H+ [extracellular space] | several | - | - | -
Cob(1)alamin transport via ABC system | ATP [cytosol] + Cob(I)alamin [extracellular space] + H2O [cytosol] -> ADP [cytosol] + Cob(I)alamin [cytosol] + H+ [cytosol] + phosphate [cytosol] | several | 3.6.3.33 | unknown gene and ASU35_RS07620 and ASU35_RS07610 and ASU35_RS07615 | -
Cob(II)alamin transport via ABC system | ATP [cytosol] + Cob(II)alamin [extracellular space] + H2O [cytosol] -> ADP [cytosol] + Cob(II)alamin [cytosol] + H+ [cytosol] + phosphate [cytosol] | several | - | ASU35_RS07615 and ASU35_RS07610 and ASU35_RS07620 | -
cadmium transport out via ABC system | ATP [cytosol] + Cadmium [cytosol] + H2O [cytosol] -> ADP [cytosol] + Cadmium [extracellular space] + H+ [cytosol] + phosphate [cytosol] | several | 3.6.3.3, 3.6.3.46 | ASU35_RS08200 or ASU35_RS08100 or ASU35_RS13980 | -
L-cysteinylglycine transport via ABC system | ATP [cytosol] + L-cysteinylglycine [extracellular space] + H2O [cytosol] -> ADP [cytosol] + L-cysteinylglycine [cytosol] + H+ [cytosol] + phosphate [cytosol] | several | - | (ASU35_RS09995 or ASU35_RS05815 or ASU35_RS06100 or ASU35_RS16830) or (ASU35_RS06090 or ASU35_RS05805) or (ASU35_RS06095 or ASU35_RS18960 or ASU35_RS18725 or ASU35_RS05810) or (ASU35_RS10720 or ASU35_RS10015 or ASU35_RS05795 or ASU35_RS16835 or ASU35_RS06080) | -
CO2 Transporter via Diffusion | CO2 [extracellular space] <-> CO2 [cytosol] | several | - | - | -
cobalt transport in/out via permease (no H+) | Co2+ [cytosol] <-> Co2+ [extracellular space] | several | - | - | -
chromate transport out via proton antiport | chromate [cytosol] + H+ [extracellular space] <-> chromate [extracellular space] + H+ [cytosol] | several | - | ASU35_RS10500 or ASU35_RS17240 or ASU35_RS17245 | -
M-diaminopimelic acid ABC transport | meso-2,6-Diaminoheptanedioate [extracellular space] + ATP [cytosol] + H2O [cytosol] -> meso-2,6-Diaminoheptanedioate [cytosol] + ADP [cytosol] + H+ [cytosol] + phosphate [cytosol] | several | - | - | -
Dextrin uptake via ABC transporter | ATP [cytosol] + Dextrin [extracellular space] + H2O [cytosol] -> ADP [cytosol] + Dextrin [cytosol] + H+ [cytosol] + phosphate [cytosol] | several | - | - | -
ethanesulfonate transport via ABC system | ATP [cytosol] + ethanesulfonate [extracellular space] + H2O [cytosol] -> ADP [cytosol] + ethanesulfonate [cytosol] + H+ [cytosol] + phosphate [cytosol] | several | - | ASU35_RS17625 and unknown genes | -
ethanol reversible transport via proton symport | Ethanol [extracellular space] + H+ [extracellular space] <-> Ethanol [cytosol] + H+ [cytosol] | several | - | - | -
iron (II) transport via ABC system | ATP [cytosol] + Fe2+ [extracellular space] + H2O [cytosol] -> ADP [cytosol] + Fe2+ [cytosol] + H+ [cytosol] + phosphate [cytosol] | several | - | ASU35_RS13995 or ASU35_RS10140 or ASU35_RS16785 | -
iron (III) transport via ABC system | ATP [cytosol] + Fe3+ [extracellular space] + H2O [cytosol] -> ADP [cytosol] + Fe3+ [cytosol] + H+ [cytosol] + phosphate [cytosol] | several | 3.6.3.30 | - | -
Ferrichrome transport via ABC module | ATP [cytosol] + Ferrichrome [extracellular space] + H2O [cytosol] -> ADP [cytosol] + Ferrichrome [cytosol] + H+ [cytosol] + phosphate [cytosol] | several | - | ASU35_RS04670 and ASU35_RS04665 and ASU35_RS04655 | -
Folate Transport via Proton Symport | Folate [extracellular space] + H+ [extracellular space] <-> Folate [cytosol] + H+ [cytosol] | several | - | - | -
formate transport via diffusion | Formate [extracellular space] <-> Formate [cytosol] | several | - | - | -
D-fructose transport via PEP:Pyr PTS | D-Fructose [extracellular space] + Phosphoenolpyruvate [cytosol] -> D-Fructose 1-phosphate [cytosol] + Pyruvate [cytosol] | several | - | unknown gene and ASU35_RS09585 and ASU35_RS08365 and unknown genes | -
Galactitol transport via PEP:Pyr PTS | galactitol [extracellular space] + Phosphoenolpyruvate [cytosol] -> Galactitol 1-phosphate [cytosol] + Pyruvate [cytosol] | several | - | unknown genes and ASU35_RS09585 and ASU35_RS08365 | -
D-galactose transport via ABC system | ATP [cytosol] + D-Galactose [extracellular space] + H2O [cytosol] -> ADP [cytosol] + D-Galactose [cytosol] + H+ [cytosol] + phosphate [cytosol] | several | 3.6.3.17 | ASU35_RS07485 and ASU35_RS07480 and (ASU35_RS07490 or ASU35_RS11150) | -
D-glucosamine transport via PEP:Pyr PTS | D-Glucosamine [extracellular space] + Phosphoenolpyruvate [cytosol] -> D-Glucosamine 6-phosphate [cytosol] + Pyruvate [cytosol] | several | - | ASU35_RS08365 and ASU35_RS09585 | -
D-glucose transport via ABC system | ATP [cytosol] + D-glucose [extracellular space] + H2O [cytosol] -> ADP [cytosol] + D-glucose [cytosol] + H+ [cytosol] + phosphate [cytosol] | several | 3.6.3.17 | (ASU35_RS13725 and (ASU35_RS13730 or ASU35_RS00245) and unknown gene) or ASU35_RS11805 | -
D-glucose transport via PEP:Pyr PTS | D-glucose [extracellular space] + Phosphoenolpyruvate [cytosol] -> D-Glucose 6-phosphate [cytosol] + Pyruvate [cytosol] | several | - | (ASU35_RS09630 and ASU35_RS09630 and ASU35_RS09630) or (ASU35_RS09585 and ASU35_RS09630 and ASU35_RS08365 and ASU35_RS09630 and ASU35_RS09630) or (ASU35_RS17655 and ASU35_RS17655) | -
L-glutamate transport via proton symport, reversible | L-glutamate [extracellular space] + H+ [extracellular space] <-> L-glutamate [cytosol] + H+ [cytosol] | several | - | ASU35_RS14515 or ASU35_RS07630 | -
Glycyl-L-asparagine transport via ABC system | ATP [cytosol] + Glycyl-L-asparagine [extracellular space] + H2O [cytosol] -> ADP [cytosol] + Glycyl-L-asparagine [cytosol] + H+ [cytosol] + phosphate [cytosol] | several | - | (ASU35_RS06100 or ASU35_RS16830 or ASU35_RS09995 or ASU35_RS05815) or (ASU35_RS05805 or ASU35_RS06090) or (ASU35_RS05810 or ASU35_RS06095 or ASU35_RS18960 or ASU35_RS18725) or (ASU35_RS05795 or ASU35_RS16835 or ASU35_RS10015 or ASU35_RS10720 or ASU35_RS06080) | -
Glycyl-L-aspartate transport via ABC system | ATP [cytosol] + Glycyl-L-aspartate [extracellular space] + H2O [cytosol] -> ADP [cytosol] + Glycyl-L-aspartate [cytosol] + H+ [cytosol] + phosphate [cytosol] | several | - | (ASU35_RS05815 or ASU35_RS09995 or ASU35_RS16830 or ASU35_RS06100) or (ASU35_RS06090 or ASU35_RS05805) or (ASU35_RS06095 or ASU35_RS18725 or ASU35_RS18960 or ASU35_RS05810) or (ASU35_RS16835 or ASU35_RS05795 or ASU35_RS10015 or ASU35_RS10720 or ASU35_RS06080) | -
Glycine betaine transport via proton symport, reversible | glycine betaine [extracellular space] + H+ [extracellular space] <-> glycine betaine [cytosol] + H+ [cytosol] | several | - | ASU35_RS06180 | -
Gly-Cys ABC transporter | ATP [cytosol] + Gly-Cys [extracellular space] + H2O [cytosol] -> ADP [cytosol] + Gly-Cys [cytosol] + H+ [cytosol] + phosphate [cytosol] | several | - | (ASU35_RS16830 or ASU35_RS06100 or ASU35_RS05815 or ASU35_RS09995) or (ASU35_RS06090 or ASU35_RS05805) or (ASU35_RS06095 or ASU35_RS18960 or ASU35_RS18725 or ASU35_RS05810) or (ASU35_RS06080 or ASU35_RS05795 or ASU35_RS16835 or ASU35_RS10720 or ASU35_RS10015) | -
Glycyl-L-glutamine transport via ABC system | ATP [cytosol] + Glycyl-L-glutamine [extracellular space] + H2O [cytosol] -> ADP [cytosol] + Glycyl-L-glutamine [cytosol] + H+ [cytosol] + phosphate [cytosol] | several | - | (ASU35_RS16830 or ASU35_RS06100 or ASU35_RS09995 or ASU35_RS05815) or (ASU35_RS06090 or ASU35_RS05805) or (ASU35_RS06095 or ASU35_RS18725 or ASU35_RS18960 or ASU35_RS05810) or (ASU35_RS10015 or ASU35_RS10720 or ASU35_RS05795 or ASU35_RS16835 or ASU35_RS06080) | -
Glycyl-L-glutamate transport via ABC system | ATP [cytosol] + Glycyl-L-glutamate [extracellular space] + H2O [cytosol] -> ADP [cytosol] + Glycyl-L-glutamate [cytosol] + H+ [cytosol] + phosphate [cytosol] | several | - | (ASU35_RS06100 or ASU35_RS16830 or ASU35_RS05815 or ASU35_RS09995) or (ASU35_RS05805 or ASU35_RS06090) or (ASU35_RS06095 or ASU35_RS18960 or ASU35_RS18725 or ASU35_RS05810) or (ASU35_RS06080 or ASU35_RS10720 or ASU35_RS10015 or ASU35_RS05795 or ASU35_RS16835) | -
Transport of Glycylleucine by the Apical Pept1 Amino Acid Transporters | Glycylleucine [extracellular space] + H+ [extracellular space] -> Glycylleucine [cytosol] + H+ [cytosol] | several | - | (ASU35_RS06100 or ASU35_RS16830 or ASU35_RS05815 or ASU35_RS09995) or (ASU35_RS06090 or ASU35_RS05805) or (ASU35_RS18725 or ASU35_RS18960 or ASU35_RS06095 or ASU35_RS05810) or (ASU35_RS10015 or ASU35_RS10720 or ASU35_RS16835 or ASU35_RS05795 or ASU35_RS06080) | -
Glycyl-L-methionine transport via ABC system | ATP [cytosol] + Glycyl-L-methionine [extracellular space] + H2O [cytosol] -> ADP [cytosol] + Glycyl-L-methionine [cytosol] + H+ [cytosol] + phosphate [cytosol] | several | - | (ASU35_RS05815 or ASU35_RS09995 or ASU35_RS06100 or ASU35_RS16830) or (ASU35_RS06090 or ASU35_RS05805) or (ASU35_RS05810 or ASU35_RS06095 or ASU35_RS18725 or ASU35_RS18960) or (ASU35_RS10720 or ASU35_RS10015 or ASU35_RS05795 or ASU35_RS16835 or ASU35_RS06080) | -
Glycyl-L-phenylalanine transport via ABC system | ATP [cytosol] + Glycylphenylalanine [extracellular space] + H2O [cytosol] -> ADP [cytosol] + Glycylphenylalanine [cytosol] + H+ [cytosol] + phosphate [cytosol] | several | - | (ASU35_RS09995 or ASU35_RS05815 or ASU35_RS16830 or ASU35_RS06100) or (ASU35_RS05805 or ASU35_RS06090) or (ASU35_RS05810 or ASU35_RS06095 or ASU35_RS18725 or ASU35_RS18960) or (ASU35_RS06080 or ASU35_RS10015 or ASU35_RS10720 or ASU35_RS16835 or ASU35_RS05795) | -
Glycyl-L-proline transport via ABC system | ATP [cytosol] + Glycylproline [extracellular space] + H2O [cytosol] -> ADP [cytosol] + Glycylproline [cytosol] + H+ [cytosol] + phosphate [cytosol] | several | - | (ASU35_RS16830 or ASU35_RS06100 or ASU35_RS05815 or ASU35_RS09995) or (ASU35_RS05805 or ASU35_RS06090) or (ASU35_RS18725 or ASU35_RS18960 or ASU35_RS06095 or ASU35_RS05810) or (ASU35_RS06080 or ASU35_RS05795 or ASU35_RS16835 or ASU35_RS10015 or ASU35_RS10720) | -
Glycyl-L-tyrosine transport via ABC system | ATP [cytosol] + Glycyl-L-tyrosine [extracellular space] + H2O [cytosol] -> ADP [cytosol] + Glycyl-L-tyrosine [cytosol] + H+ [cytosol] + phosphate [cytosol] | several | - | (ASU35_RS06100 or ASU35_RS16830 or ASU35_RS09995 or ASU35_RS05815) or (ASU35_RS06090 or ASU35_RS05805) or (ASU35_RS05810 or ASU35_RS18725 or ASU35_RS18960 or ASU35_RS06095) or (ASU35_RS06080 or ASU35_RS10015 or ASU35_RS10720 or ASU35_RS05795 or ASU35_RS16835) | -
H2O Transport via Diffusion | H2O [extracellular space] <-> H2O [cytosol] | several | - | - | -
hydrogen transport | Hydrogen [cytosol] <-> Hydrogen [extracellular space] | several | - | - | -
Heme transport via ABC system | ATP [cytosol] + H2O [cytosol] + Protoheme [extracellular space] -> ADP [cytosol] + H+ [cytosol] + Protoheme [cytosol] + phosphate [cytosol] | several | 3.6.3.41 | - | -
hexanesulfonate transport via ABC system | ATP [cytosol] + H2O [cytosol] + hexanesulfonate [extracellular space] -> ADP [cytosol] + H+ [cytosol] + hexanesulfonate [cytosol] + phosphate [cytosol] | several | - | unknown gene and ASU35_RS17625 and unknown gene | -
Mercury (Hg+2) ABC transporter | ATP [cytosol] + H2O [cytosol] + Hg2+ [cytosol] -> ADP [cytosol] + H+ [cytosol] + Hg2+ [extracellular space] + phosphate [cytosol] | several | - | ASU35_RS08200 or ASU35_RS08100 or ASU35_RS13980 | -
Hypoxanthine Transport | Hypoxanthine [extracellular space] <-> Hypoxanthine [cytosol] | several | - | ASU35_RS06785 | -
L-isoleucine transport via ABC system | ATP [cytosol] + H2O [cytosol] + L-isoleucine [extracellular space] -> ADP [cytosol] + H+ [cytosol] + L-isoleucine [cytosol] + phosphate [cytosol] | several | - | (ASU35_RS08820 or ASU35_RS02160) or (ASU35_RS02140 or ASU35_RS08840) or (ASU35_RS08830 or ASU35_RS02150) or (ASU35_RS08825 or ASU35_RS02155) or (ASU35_RS02145 or ASU35_RS08835) | -
L-isoleucine reversible transport via proton symport | H+ [extracellular space] + L-isoleucine [extracellular space] <-> H+ [cytosol] + L-isoleucine [cytosol] | several | - | ASU35_RS15900 | -
isethionate transport via ABC system | ATP [cytosol] + H2O [cytosol] + Isethionic acid [extracellular space] -> ADP [cytosol] + H+ [cytosol] + Isethionic acid [cytosol] + phosphate [cytosol] | several | - | unknown genes and ASU35_RS17625 | -
lactose transport via ABC system (import) | ATP [cytosol] + H2O [cytosol] + Lactose [extracellular space] -> ADP [cytosol] + H+ [cytosol] + Lactose [cytosol] + phosphate [cytosol] | several | - | - | -
L-cysteate transport via ABC system | L-cysteate(1-) [extracellular space] + ATP [cytosol] + H2O [cytosol] -> L-cysteate(1-) [cytosol] + ADP [cytosol] + H+ [cytosol] + phosphate [cytosol] | several | - | ASU35_RS17625 and unknown genes | -
L-leucine transport via ABC system | ATP [cytosol] + H2O [cytosol] + L-leucine [extracellular space] -> ADP [cytosol] + H+ [cytosol] + L-leucine [cytosol] + phosphate [cytosol] | several | - | (ASU35_RS02160 or ASU35_RS08820) or (ASU35_RS02140 or ASU35_RS08840) or (ASU35_RS02150 or ASU35_RS08830) or (ASU35_RS08825 or ASU35_RS02155) or (ASU35_RS08835 or ASU35_RS02145) | -
L-leucine reversible transport via proton symport | H+ [extracellular space] + L-leucine [extracellular space] <-> H+ [cytosol] + L-leucine [cytosol] | several | - | ASU35_RS15900 | -
maltohexaose transport via ABC system | ATP [cytosol] + H2O [cytosol] + Maltohexaose [extracellular space] -> ADP [cytosol] + H+ [cytosol] + Maltohexaose [cytosol] + phosphate [cytosol] | several | - | (ASU35_RS10860 or ASU35_RS03765) or (ASU35_RS03770 or ASU35_RS10865) or (ASU35_RS10855 or ASU35_RS03760) | -
Maltotriose transport via ABC system | ATP [cytosol] + H2O [cytosol] + maltotriose [extracellular space] -> ADP [cytosol] + H+ [cytosol] + maltotriose [cytosol] + phosphate [cytosol] | several | 3.6.3 | (ASU35_RS03765 or ASU35_RS10860) and (ASU35_RS03770 or ASU35_RS10865) and (ASU35_RS03760 or ASU35_RS10855) and unknown gene | -
maltose transport via ABC system | ATP [cytosol] + H2O [cytosol] + Maltose [extracellular space] -> ADP [cytosol] + H+ [cytosol] + Maltose [cytosol] + phosphate [cytosol] | several | 3.6.3.19 | (unknown gene and (ASU35_RS13730 or ASU35_RS00245) and ASU35_RS13725) or ASU35_RS11805 or ((ASU35_RS03760 or ASU35_RS10855) and (ASU35_RS10860 or ASU35_RS03765) and (ASU35_RS10865 or ASU35_RS03770)) | -
maltose transport via PEP:Pyr PTS | Maltose [extracellular space] + Phosphoenolpyruvate [cytosol] -> Maltose 6-phosphate [cytosol] + Pyruvate [cytosol] | several | - | ASU35_RS17655 and ASU35_RS17655 and ASU35_RS08365 and ASU35_RS09585 | -
mannotriose transport via ABC transporter | ATP [cytosol] + H2O [cytosol] + mannotriose (beta-1,4) [extracellular space] -> ADP [cytosol] + H+ [cytosol] + mannotriose (beta-1,4) [cytosol] + phosphate [cytosol] | several | - | - | -
mannose transport via ABC transporter | ATP [cytosol] + H2O [cytosol] + D-Mannose [extracellular space] -> ADP [cytosol] + H+ [cytosol] + D-Mannose [cytosol] + phosphate [cytosol] | several | - | - | -
D-mannose transport via PEP:Pyr PTS | D-Mannose [extracellular space] + Phosphoenolpyruvate [cytosol] -> D-Mannose 6-phosphate [cytosol] + Pyruvate [cytosol] | several | - | ASU35_RS09585 and ASU35_RS08365 and unknown genes | -
L-methionyl-L-alanine transport via ABC system | ATP [cytosol] + H2O [cytosol] + L-methionyl-L-alanine [extracellular space] -> ADP [cytosol] + H+ [cytosol] + L-methionyl-L-alanine [cytosol] + phosphate [cytosol] | several | - | (ASU35_RS05815 or ASU35_RS09995 or ASU35_RS06100 or ASU35_RS16830) or (ASU35_RS06090 or ASU35_RS05805) or (ASU35_RS05810 or ASU35_RS18960 or ASU35_RS18725 or ASU35_RS06095) or (ASU35_RS06080 or ASU35_RS05795 or ASU35_RS16835 or ASU35_RS10015 or ASU35_RS10720) | -
D-methionine transport via ABC system | ATP [cytosol] + H2O [cytosol] + D-Methionine [extracellular space] -> ADP [cytosol] + H+ [cytosol] + D-Methionine [cytosol] + phosphate [cytosol] | several | - | unknown gene and ASU35_RS05425 and ASU35_RS05430 | -
L-methionine S-oxide transport via ABC system | ATP [cytosol] + H2O [cytosol] + L-Methionine Sulfoxide [extracellular space] -> ADP [cytosol] + H+ [cytosol] + L-Methionine Sulfoxide [cytosol] + phosphate [cytosol] | several | - | unknown gene and ASU35_RS05425 and ASU35_RS05430 | -
L-methionine R-oxide transport via ABC system | ATP [cytosol] + H2O [cytosol] + L-methionine-R-sulfoxide [extracellular space] -> ADP [cytosol] + H+ [cytosol] + L-methionine-R-sulfoxide [cytosol] + phosphate [cytosol] | several | - | ASU35_RS05430 and ASU35_RS05425 and unknown gene | -
L-methionine transport via ABC system | ATP [cytosol] + H2O [cytosol] + L-methionine [extracellular space] -> ADP [cytosol] + H+ [cytosol] + L-methionine [cytosol] + phosphate [cytosol] | several | - | unknown gene and ASU35_RS05425 and ASU35_RS05430 | -
magnesium transport via ABC system | ATP [cytosol] + H2O [cytosol] + magnesium [extracellular space] -> ADP [cytosol] + H+ [cytosol] + magnesium [cytosol] + phosphate [cytosol] | several | 3.6.3.2 | - | -
Menaquinone secretion (menaquinone 7) | Menaquinone 7 [extracellular space] -> Menaquinone 7 [cytosol] | several | - | - | -
mannitol transport via PEP:Pyr PTS | D-Mannitol [extracellular space] + Phosphoenolpyruvate [cytosol] -> D-Mannitol 1-phosphate [cytosol] + Pyruvate [cytosol] | several | - | unknown gene and ASU35_RS14300 and ASU35_RS14300 and ASU35_RS08365 and ASU35_RS09585 | -
manganese transport in via proton symport | H+ [extracellular space] + Mn2+ [extracellular space] -> H+ [cytosol] + Mn2+ [cytosol] | several | - | - | -
MOPS transport via ABC system | ATP [cytosol] + H2O [cytosol] + 3-(n-Morpholino)Propanesulfonic Acid [extracellular space] -> ADP [cytosol] + H+ [cytosol] + 3-(n-Morpholino)Propanesulfonic Acid [cytosol] + phosphate [cytosol] | several | - | ASU35_RS17625 and unknown genes | -
methanesulfonate transport via ABC system (periplasm) | ATP [cytosol] + H2O [cytosol] + methanesulfonate [extracellular space] -> ADP [cytosol] + H+ [cytosol] + methanesulfonate [cytosol] + phosphate [cytosol] | several | - | unknown gene and ASU35_RS17625 and unknown gene | -
Sodium Proton Antiporter (H:Na Is 1:1) | H+ [extracellular space] + Sodium [cytosol] <-> H+ [cytosol] + Sodium [extracellular space] | several | - | ASU35_RS15920 or (ASU35_RS15920 and unknown gene) | -
Transport of Ammonium ion | Ammonium [extracellular space] <-> Ammonium [cytosol] | several | 3.2.1.18 | - | -
NMN permease | NMN [extracellular space] -> NMN [cytosol] | several | - | ASU35_RS18840 | -
nitrate transport via ABC system | ATP [cytosol] + H2O [cytosol] + Nitrate [extracellular space] -> ADP [cytosol] + H+ [cytosol] + Nitrate [cytosol] + phosphate [cytosol] | several | - | ASU35_RS02205 or ASU35_RS08770 | -
O2 transport in via diffusion | O2 [extracellular space] -> O2 [cytosol] | several | - | - | -
Lead (Pb+2) ABC transporter | ATP [cytosol] + H2O [cytosol] + Lead [cytosol] -> ADP [cytosol] + H+ [cytosol] + Lead [extracellular space] + phosphate [cytosol] | several | - | ASU35_RS08200 or ASU35_RS13980 or ASU35_RS08100 | -
L-phenylalanine reversible transport via proton symport | H+ [extracellular space] + L-phenylalanine [extracellular space] <-> H+ [cytosol] + L-phenylalanine [cytosol] | several | - | - | -
phosphate transport via ABC system | ATP [cytosol] + H2O [cytosol] + phosphate [extracellular space] -> ADP [cytosol] + H+ [cytosol] + 2 phosphate [cytosol] | several | 3.6.3.27 | unknown genes and ASU35_RS18145 | -
PIt7ir | 3 Sodium [extracellular space] + phosphate [extracellular space] -> 3 Sodium [cytosol] + phosphate [cytosol] | several | - | ASU35_RS09415 or ASU35_RS13960 | -
Pantothenate sodium symporter | Sodium [extracellular space] + (R)-Pantothenate [extracellular space] -> Sodium [cytosol] + (R)-Pantothenate [cytosol] | several | - | - | -
proline transporter | Sodium [extracellular space] + L-proline [extracellular space] <-> Sodium [cytosol] + L-proline [cytosol] | several | - | ASU35_RS11650 | -
Putrescine-ABC transport | ATP [cytosol] + H2O [cytosol] + Putrescine [extracellular space] -> ADP [cytosol] + H+ [cytosol] + phosphate [cytosol] + Putrescine [cytosol] | several | 3.6.3.31 | (ASU35_RS09325 or ASU35_RS14765) and ASU35_RS14760 and unknown gene and ASU35_RS14755 and unknown genes | -
riboflavin transport in via proton symport reversible | H+ [extracellular space] + Riboflavin [extracellular space] <-> H+ [cytosol] + Riboflavin [cytosol] | several | - | ASU35_RS11690 or ASU35_RS09020 | -
salicin transport via PEP:Pyr PTS | Phosphoenolpyruvate [cytosol] + Salicin [extracellular space] -> Pyruvate [cytosol] + Salicin 6-phosphate [cytosol] | several | - | ASU35_RS08365 and ASU35_RS09495 and ASU35_RS09585 and ASU35_RS09495 and ASU35_RS09495 | -
D sorbitol transport via PEPPyr PTS | Phosphoenolpyruvate [cytosol] + D-glucitol [extracellular space] -> Pyruvate [cytosol] + D-Sorbitol 6-phosphate [cytosol] | several | - | unknown genes and ASU35_RS08365 and ASU35_RS09585 | -
L-serine reversible transport via proton symport | H+ [extracellular space] + L-serine [extracellular space] <-> H+ [cytosol] + L-serine [cytosol] | several | - | - | -
Siroheme transport via ABC system | ATP [cytosol] + H2O [cytosol] + Siroheme [extracellular space] -> ADP [cytosol] + H+ [cytosol] + phosphate [cytosol] + Siroheme [cytosol] | several | - | - | -
sulfate transport in via proton symport | H+ [extracellular space] + sulfate [extracellular space] <-> H+ [cytosol] + sulfate [cytosol] | several | - | - | -
spermidine transport via ABC system | ATP [cytosol] + H2O [cytosol] + Spermidine [extracellular space] -> ADP [cytosol] + H+ [cytosol] + phosphate [cytosol] + Spermidine [cytosol] | several | 3.6.3.31 | unknown genes and ASU35_RS14755 and (ASU35_RS14765 or ASU35_RS09325) and ASU35_RS14760 | -
succinate transport via proton symport | H+ [extracellular space] + Succinate [extracellular space] <-> H+ [cytosol] + Succinate [cytosol] | several | - | - | -
sucrose transport via PEP:Pyr PTS | Phosphoenolpyruvate [cytosol] + Sucrose [extracellular space] -> Pyruvate [cytosol] + Sucrose 6-phosphate [cytosol] | several | 2.7.1.69 | unknown gene and ASU35_RS09585 and unknown gene and ASU35_RS08365 | -
sulfoacetate transport via ABC system | ATP [cytosol] + H2O [cytosol] + sulfoacetate [extracellular space] -> ADP [cytosol] + H+ [cytosol] + phosphate [cytosol] + sulfoacetate [cytosol] | several | - | unknown gene and ASU35_RS17625 and unknown gene | -
taurine transport via ABC system | ATP [cytosol] + H2O [cytosol] + Taurine [extracellular space] -> ADP [cytosol] + H+ [cytosol] + phosphate [cytosol] + Taurine [cytosol] | several | 3.6.3.36 | (unknown gene and ASU35_RS17625 and unknown gene) or (ASU35_RS02205 or ASU35_RS08770) | -
thiamine transport via ABC system | ATP [cytosol] + H2O [cytosol] + Thiamin [extracellular space] -> ADP [cytosol] + H+ [cytosol] + phosphate [cytosol] + Thiamin [cytosol] | several | - | - | -
trehalose transport via PEP:Pyr PTS | Phosphoenolpyruvate [cytosol] + Trehalose [extracellular space] -> Pyruvate [cytosol] + alpha,alpha-Trehalose 6-phosphate [cytosol] | several | 2.7.1.69 | unknown gene and ASU35_RS09585 and ASU35_RS08365 and unknown gene | -
L-tryptophan reversible transport via proton symport | H+ [extracellular space] + L-tryptophan [extracellular space] <-> H+ [cytosol] + L-tryptophan [cytosol] | several | - | - | -
L-tyrosine reversible transport via proton symport | H+ [extracellular space] + L-tyrosine [extracellular space] <-> H+ [cytosol] + L-tyrosine [cytosol] | several | - | - | -
uracil transport in via proton symport | H+ [extracellular space] + uracil [extracellular space] -> H+ [cytosol] + uracil [cytosol] | several | - | ASU35_RS17185 | -
L-valine transport via ABC system | ATP [cytosol] + H2O [cytosol] + L-valine [extracellular space] -> ADP [cytosol] + H+ [cytosol] + phosphate [cytosol] + L-valine [cytosol] | several | - | (ASU35_RS08820 or ASU35_RS02160) or (ASU35_RS02140 or ASU35_RS08840) or (ASU35_RS02150 or ASU35_RS08830) or (ASU35_RS02155 or ASU35_RS08825) or (ASU35_RS02145 or ASU35_RS08835) | -
L-valine reversible transport via proton symport | H+ [extracellular space] + L-valine [extracellular space] <-> H+ [cytosol] + L-valine [cytosol] | several | - | ASU35_RS15900 | -
xanthine transport in via proton symport | H+ [extracellular space] + Xanthine [extracellular space] -> H+ [cytosol] + Xanthine [cytosol] | several | - | ASU35_RS03365 | -
zinc transport via ABC system | ATP [cytosol] + H2O [cytosol] + Zinc [extracellular space] -> ADP [cytosol] + H+ [cytosol] + phosphate [cytosol] + Zinc [cytosol] | several | 3.6.3.5 | ASU35_RS04080 and (ASU35_RS08455 or ASU35_RS09255) and (ASU35_RS09250 or ASU35_RS04075) | -
Major Facilitator (Mfs) Tcdb:2.A.18.6.3 | L-glutamate [extracellular space] + Sodium [extracellular space] -> L-glutamate [cytosol] + Sodium [cytosol] | several | - | (ASU35_RS14515 or ASU35_RS07630) or ASU35_RS14630 | -
Major Facilitator(MFS) TCDB:2.A.1.14.6 | Chloride [extracellular space] <-> Chloride [cytosol] | several | - | ASU35_RS01915 | -
Copper transport via ABC system | ATP [cytosol] + Cu2+ [extracellular space] + H2O [cytosol] -> ADP [cytosol] + Cu2+ [cytosol] + H+ [cytosol] + phosphate [cytosol] | several | 3.6.3.4 | ASU35_RS08200 or ASU35_RS08100 or ASU35_RS13980 | -
Copper export via ATPase | ATP [cytosol] + Cu2+ [cytosol] + H2O [cytosol] -> ADP [cytosol] + Cu2+ [extracellular space] + H+ [cytosol] + phosphate [cytosol] | several | 3.6.3, 3.6.3.4 | ASU35_RS13980 or ASU35_RS08100 or ASU35_RS08200 | -
potassium transport via uniport reversible (facilitated diffusion) | potassium [extracellular space] <-> potassium [cytosol] | several | - | - | -
potassium proton antiporter irreversible | H+ [extracellular space] + potassium [cytosol] -> H+ [cytosol] + potassium [extracellular space] | several | - | (ASU35_RS05460 or ASU35_RS11595) or (ASU35_RS16205 or ASU35_RS11615) or (ASU35_RS11600 or ASU35_RS05465 or ASU35_RS11610) | -

Genes: ASU35_RS09585, ASU35_RS09500, ASU35_RS08365, ASU35_RS07615, ASU35_RS07610, ASU35_RS07620, ASU35_RS09995, ASU35_RS05815, ASU35_RS06100, ASU35_RS16830, ASU35_RS05805, ASU35_RS06090, ASU35_RS05810, ASU35_RS18960, ASU35_RS18725, ASU35_RS06095, ASU35_RS06080, ASU35_RS05795, ASU35_RS16835, ASU35_RS10015, ASU35_RS10720, ASU35_RS09980, ASU35_RS09495, ASU35_RS00245, ASU35_RS13730, ASU35_RS13725, ASU35_RS11805, ASU35_RS06180, ASU35_RS04900, ASU35_RS17625, ASU35_RS08200, ASU35_RS08100, ASU35_RS13980, ASU35_RS10500, ASU35_RS17240, ASU35_RS17245, ASU35_RS13995, ASU35_RS10140, ASU35_RS16785, ASU35_RS04670, ASU35_RS04665, ASU35_RS04655, ASU35_RS07485, ASU35_RS07480, ASU35_RS07490, ASU35_RS11150, ASU35_RS09630, ASU35_RS17655, ASU35_RS14515, ASU35_RS07630, ASU35_RS06785, ASU35_RS08820, ASU35_RS02160, ASU35_RS02140, ASU35_RS08840, ASU35_RS08830, ASU35_RS02150, ASU35_RS08825, ASU35_RS02155, ASU35_RS02145, ASU35_RS08835, ASU35_RS15900, ASU35_RS05460, ASU35_RS11595, ASU35_RS16205, ASU35_RS11615, ASU35_RS11600, ASU35_RS05465, ASU35_RS11610, ASU35_RS10860, ASU35_RS03765, ASU35_RS03770, ASU35_RS10865, ASU35_RS10855, ASU35_RS03760, ASU35_RS05425, ASU35_RS05430, ASU35_RS14300, ASU35_RS15920, ASU35_RS18840, ASU35_RS02205, ASU35_RS08770, ASU35_RS18145, ASU35_RS09415, ASU35_RS13960, ASU35_RS11650, ASU35_RS09325, ASU35_RS14765, ASU35_RS14760, ASU35_RS14755, ASU35_RS11690, ASU35_RS09020, ASU35_RS17185, ASU35_RS03365, ASU35_RS04080, ASU35_RS08455, ASU35_RS09255, ASU35_RS09250, ASU35_RS04075, ASU35_RS14630, ASU35_RS15545, ASU35_RS01915